MapMan bin: Coenzyme metabolism > iron-sulfur cluster assembly machinery > mitochondrial ISC system > transfer phase > assembly factor (IBA57)
Species: Beta vulgaris
Database: MapMan bin assignment (PLAZA 5.0)
Identifier: 7.11.2.2.4
Parent bin: Coenzyme metabolism > iron-sulfur cluster assembly machinery > mitochondrial ISC system > transfer phase

Genes assigned to this bin (1):
- EL10Ac5g12616
